XB5961956
Organism: Xenopus tropicalis

Receptors in cell-cell communication lists:
muc1: listed by ConnectomeDB2025; inferred from the human pair; PMID 24045940, 27595232